Inositol phosphate metabolism in Williamsia sp. Leaf354
Subsystem of Williamsia_sp__Leaf354_SEED_model (roschlec/phdproject), a genome-scale metabolic model of Williamsia sp. Leaf354. It holds 4 reactions and 5 genes.
The model file names no subsystems; reactions are grouped by the subsystem or pathway that their identifiers have in BiGG, VMH, KEGG or MetaCyc, so a group may be only a fragment of its pathway.

1. 1D myo Inositol 1 phosphate phosphohydrolase, EC 3.1.3.25
   H2O + Inositol 1-phosphate → Phosphate + L-Inositol  (cytosol_0)
   Genes: fig|1736349.4.peg.2031

2. S adenosyl L methionine 1D myo inositol 1 O methyltransferase, EC 2.1.1.40
   S-Adenosyl-L-methionine + L-Inositol ⇌ S-Adenosyl-homocysteine + H+ + 1-O-Methyl-myo-inositol  (cytosol_0)
   Genes: fig|1736349.4.peg.459

3. myo inositol hexakisphosphate 4 phosphohydrolase, EC 3.1.3.26, 3.1.3.62
   H2O + Phytate ⇌ Phosphate + H+ + Inositol 1,2,3,5,6-pentakisphosphate  (cytosol_0)
   Genes: fig|1736349.4.peg.2740 or fig|1736349.4.peg.3854 or fig|1736349.4.peg.849

4. 1D myo Inositol 4 phosphate phosphohydrolase, EC 3.1.3.25
   H2O + Inositol 4-phosphate → Phosphate + L-Inositol  (cytosol_0)
   Genes: fig|1736349.4.peg.2031

Genes: fig|1736349.4.peg.2031, fig|1736349.4.peg.2740, fig|1736349.4.peg.3854, fig|1736349.4.peg.849, fig|1736349.4.peg.459